Pathway: Cornified envelope formation - Bradymonas sediminis
KEGG pathway bsed04382
Organism: Bradymonas sediminis (Prokaryotes > Bacteria > Deltaproteobacteria > Bradymonas)
The steps and any description are KEGG's general ones. This genome's genes are matched to them by orthology.
Only part of this genome's gene assignments is listed here.
Class: Organismal Systems > Development and regeneration

## Genes
- hutH (DN745_16250): histidine ammonia-lyase [K01745; EC 4.3.1.3]
